One subsystem of EMBL GEMs Muricauda antarctica CGMCC 1 12174, a genome-scale metabolic model of Muricauda antarctica CGMCC 1 12174: 32 reactions and 14 genes.
The model file names no subsystems; reactions are grouped by the subsystem or pathway that their identifiers have in BiGG, VMH, KEGG or MetaCyc, so a group may be only a fragment of its pathway.

- D-Alanyl-D-alanine + H2O -> 2 D-Alanine in the cytosol. D-alanine-D-alanine dipeptidase (EC 3.4.13.22), encoded by WP_072879385.1.
- H2O + Three disacharide linked murein units (tetrapeptide crosslinked tetrapeptide (A2pm->D-ala) & tetrapeptide corsslinked tetrapeptide (A2pm->D-ala)) (middle of chain) -> Three disacharide linked murein units (tetrapeptide crosslinked tetrapeptide (A2pm->D-ala), one uncrosslinked tetrapaptide) (middle of chain) in the periplasm. Murein D,D-endopeptidase (murein4px4px4p) (periplasm), no gene assigned.
- Three disacharide linked murein units (tetrapeptide crosslinked tetrapeptide (A2pm->D-ala), one uncrosslinked tetrapaptide) (middle of chain) -> N-Acetyl-D-glucosamine(anhydrous)N-Acetylmuramyl-tetrapeptide + Two disacharide linked murein units, tetrapeptide corsslinked tetrapeptide (A2pm->D-ala) (middle of chain) in the periplasm. Murein lytic transglycosylase (murein4px4p4p) (periplasm), encoded by WP_072876504.1.
- N-Acetyl-D-glucosamine(anhydrous)N-Acetylmuramyl-tetrapeptide + H2O -> L-alanine-D-glutamate-meso-2,6-diaminoheptanedioate-D-alanine + N-Acetyl-D-glucosamine(anhydrous)N-Acetylmuramic acid in the periplasm. N-Acetyl-D-glucosamine(anhydrous)N-Acetylmuramyl-tetrapeptide amidase (periplasm), encoded by WP_072879076.1.
- ATP [cytosol] + H2O [cytosol] + L-alanine-D-glutamate-meso-2,6-diaminoheptanedioate-D-alanine [periplasm] -> L-alanine-D-glutamate-meso-2,6-diaminoheptanedioate-D-alanine [cytosol] + ADP [cytosol] + H+ [cytosol] + Phosphate [cytosol]. Tetrapeptide (LalaDgluMdapDala) transport via ABC system (periplasm), no gene assigned.
- L-alanine-D-glutamate-meso-2,6-diaminoheptanedioate-D-alanine + H2O -> L-alanine-D-glutamate-meso-2,6-diaminoheptanedioate + D-Alanine in the cytosol. Tetrapeptide L,D-carboxypeptidase, encoded by WP_072882796.1.
- L-alanine-D-glutamate-meso-2,6-diaminoheptanedioate + H2O -> Meso-2,6-Diaminoheptanedioate + L-alanine-D-glutamate in the cytosol. L-alanyl-gamma-D-glutamyl-meso-diaminopimelate hydrolase, no gene assigned.
- L-alanine-D-glutamate <-> L-alanine-L-glutamate in the cytosol. L-alanyl-gamma-glutamate epimerase (EC 5.1.1.20), encoded by WP_072882141.1.
- L-alanine-L-glutamate + H2O -> L-Alanine + L-Glutamate in the cytosol. L-alanyl-gamma-L-glutamate peptidase (EC 3.4.13.18), no gene assigned.
- L-alanine-D-glutamate-meso-2,6-diaminoheptanedioate + ATP + UDP-N-acetylmuramate -> ADP + H+ + Phosphate + UDP-N-acetylmuramoyl-L-alanyl-D-gamma-glutamyl-meso-2,6-diaminopimelate in the cytosol. UDP-N-acetylmuramate:L-alanyl-gamma-D-glutamyl-meso-diaminopimelate ligase, no gene assigned.
- N-Acetyl-D-glucosamine(anhydrous)N-Acetylmuramic acid [periplasm] + H+ [periplasm] -> N-Acetyl-D-glucosamine(anhydrous)N-Acetylmuramic acid [cytosol] + H+ [cytosol]. GlcNAc-anhMurNAc transport in via proton symport (periplasm), encoded by WP_072877602.1.
- N-Acetyl-D-glucosamine(anhydrous)N-Acetylmuramic acid + H2O -> N-Acetyl-D-glucosamine + 1,6-anhydrous-N-Acetylmuramate in the cytosol. N-Acetyl-D-glucosamine(anhydrous)N-Acetylmuramyl beta -1,4-N-acetylglucosaminidase, encoded by WP_072877600.1.
- N-Acetyl-D-glucosamine + ATP -> N-Acetyl-D-glucosamine 6-phosphate + ADP + H+ in the cytosol. N-acetylglucosamine kinase (EC 2.7.1.59), no gene assigned.
- 1,6-anhydrous-N-Acetylmuramate + ATP + H2O -> N-acetylmuramate 6-phosphate + ADP + H+ in the cytosol. 1,6-anhydrous-N-Acetylmuramate kinase, encoded by WP_072877596.1.
- N-Acetyl-D-glucosamine(anhydrous)N-Acetylmuramyl-tetrapeptide [periplasm] + H+ [periplasm] -> N-Acetyl-D-glucosamine(anhydrous)N-Acetylmuramyl-tetrapeptide [cytosol] + H+ [cytosol]. GlcNAc-anhMurNAc tetrapeptide transport in via proton symport (periplasm), encoded by WP_072877602.1.
- N-Acetyl-D-glucosamine(anhydrous)N-Acetylmuramyl-tetrapeptide + H2O -> L-alanine-D-glutamate-meso-2,6-diaminoheptanedioate-D-alanine + N-Acetyl-D-glucosamine(anhydrous)N-Acetylmuramic acid in the cytosol. N-Acetyl-D-glucosamine(anhydrous)N-Acetylmuramyl-tetrapeptide amidase, encoded by WP_072879076.1.
- N-Acetyl-D-glucosamine(anhydrous)N-Acetylmuramyl-tetrapeptide + H2O -> D-Alanine + N-Acetyl-D-glucosamine(anhydrous)N-Acetylmuramyl-tripeptide in the cytosol. N-Acetyl-D-glucosamine(anhydrous)N-Acetylmuramyl-tetrapeptide L,D-carboxypeptidase, encoded by WP_072882796.1.
- N-Acetyl-D-glucosamine(anhydrous)N-Acetylmuramyl-tripeptide + H2O -> L-alanine-D-glutamate-meso-2,6-diaminoheptanedioate + N-Acetyl-D-glucosamine(anhydrous)N-Acetylmuramic acid in the cytosol. N-Acetyl-D-glucosamine(anhydrous)N-Acetylmuramyl-tripeptide amidase, encoded by WP_072879076.1.
- N-Acetyl-D-glucosamine(anhydrous)N-Acetylmuramyl-tripeptide + H2O -> N-Acetyl-D-glucosamine + 1,6-anhydrous-N-Acetylmuramyl-tripeptide in the cytosol. N-Acetyl-D-glucosamine(anhydrous)N-Acetylmuramyl-tripeptide beta -1,4-N-acetylglucosaminidase, encoded by WP_072877600.1.
- 1,6-anhydrous-N-Acetylmuramyl-tripeptide + H2O -> L-alanine-D-glutamate-meso-2,6-diaminoheptanedioate + 1,6-anhydrous-N-Acetylmuramate in the cytosol. Anhydrous-N-Acetylmuramyl-tripeptide amidase, encoded by WP_072879076.1.
- N-Acetyl-D-glucosamine(anhydrous)N-Acetylmuramyl-tetrapeptide + H2O -> N-Acetyl-D-glucosamine + 1,6-anhydrous-N-Acetylmuramyl-tetrapeptide in the cytosol. N-Acetyl-D-glucosamine(anhydrous)N-Acetylmuramyl-tetrapeptide beta -1,4-N-acetylglucosaminidase, encoded by WP_072877600.1.
- 1,6-anhydrous-N-Acetylmuramyl-tetrapeptide + H2O -> L-alanine-D-glutamate-meso-2,6-diaminoheptanedioate-D-alanine + 1,6-anhydrous-N-Acetylmuramate in the cytosol. Anhydrous-N-Acetylmuramyl-tetrapeptide amidase, encoded by WP_072879076.1.
- 1,6-anhydrous-N-Acetylmuramyl-tetrapeptide + H2O -> D-Alanine + 1,6-anhydrous-N-Acetylmuramyl-tripeptide in the cytosol. Anhydrous-N-Acetylmuramyl-tetrapeptide L,D-carboxypeptidase, encoded by WP_072882796.1.
- H2O + Two disacharide linked murein units, tetrapeptide corsslinked tetrapeptide (A2pm->D-ala) (middle of chain) -> Two linked disacharide tetrapeptide murein units (uncrosslinked, middle of chain) in the periplasm. Murein D,D-endopeptidase (murein4px4p) (periplasm), no gene assigned.
- Two linked disacharide tetrapeptide murein units (uncrosslinked, middle of chain) -> 2 N-Acetyl-D-glucosamine(anhydrous)N-Acetylmuramyl-tetrapeptide in the periplasm. Murein lytic transglycosylase (murein4p4p) (periplasm), encoded by WP_072876504.1.
- H2O + Two disacharide linked murein units, tripeptide crosslinked tripeptide (A2pm->A2pm) (middle of chain) -> Two linked disacharide tripeptide murein units (uncrosslinked, middle of chain) in the periplasm. Murein L,D-endopeptidase (murein3px3p) (periplasm), encoded by WP_072875584.1 or WP_072876029.1 or WP_072876275.1 or WP_072876513.1 or WP_072878327.1 or WP_072878666.1.
- Two linked disacharide tripeptide murein units (uncrosslinked, middle of chain) -> 2 N-Acetyl-D-glucosamine(anhydrous)N-Acetylmuramyl-tripeptide in the periplasm. Murein lytic transglycosylase (murein3p3p) (periplasm), encoded by WP_072876504.1.
- N-Acetyl-D-glucosamine(anhydrous)N-Acetylmuramyl-tripeptide + H2O -> L-alanine-D-glutamate-meso-2,6-diaminoheptanedioate + N-Acetyl-D-glucosamine(anhydrous)N-Acetylmuramic acid in the periplasm. N-Acetyl-D-glucosamine(anhydrous)N-Acetylmuramyl-tripeptide amidase (periplasm), encoded by WP_072879076.1.
- ATP [cytosol] + H2O [cytosol] + L-alanine-D-glutamate-meso-2,6-diaminoheptanedioate [periplasm] -> L-alanine-D-glutamate-meso-2,6-diaminoheptanedioate [cytosol] + ADP [cytosol] + H+ [cytosol] + Phosphate [cytosol]. Tripeptide (LalaDgluMdap) transport via ABC system (periplasm), no gene assigned.
- N-Acetyl-D-glucosamine(anhydrous)N-Acetylmuramyl-tripeptide [periplasm] + H+ [periplasm] -> N-Acetyl-D-glucosamine(anhydrous)N-Acetylmuramyl-tripeptide [cytosol] + H+ [cytosol]. GlcNAc-anhMurNAc tripeptide transport in via proton symport (periplasm), encoded by WP_072877602.1.
- H2O + Two disacharide linked murein units, pentapeptide corsslinked tripeptide (A2pm->A2pm) (middle of chain) -> Two linked disacharide pentapeptide and tripeptide murein units (uncrosslinked, middle of chain) in the periplasm. Murein L,D-endopeptidase (murein5px3p) (periplasm), encoded by WP_072875584.1 or WP_072876029.1 or WP_072876275.1 or WP_072876513.1 or WP_072878327.1 or WP_072878666.1.
- Two linked disacharide tetrapeptide and tripeptide murein units (uncrosslinked, middle of chain) -> N-Acetyl-D-glucosamine(anhydrous)N-Acetylmuramyl-tripeptide + N-Acetyl-D-glucosamine(anhydrous)N-Acetylmuramyl-tetrapeptide in the periplasm. Murein lytic transglycosylase (murein4p3p) (periplasm), encoded by WP_072876504.1.

Genes: WP_072882796.1, WP_072879076.1, WP_072877600.1, WP_072877602.1, WP_072879385.1, WP_072882141.1, WP_072877596.1, WP_072875584.1, WP_072876029.1, WP_072876275.1, WP_072876513.1, WP_072878327.1, WP_072878666.1, WP_072876504.1

Subsystem: Murein Recycling